Riboflavin biosynthesis in Segniliparus rotundus DSM 44985

Class: Cofactor biosynthesis. Proteins placed by automatic annotation (unreviewed entries).

Sub-pathway: 2-hydroxy-3-oxobutyl phosphate from D-ribulose 5-phosphate
Step 1 of 1: 3,4-dihydroxy-2-butanone-4-phosphate synthase (EC 4.1.99.12); GTP cyclohydrolase II (EC 3.5.4.25). Genes: ribBA (Srot_2650, D6ZCB5)
  D-ribulose 5-phosphate = (2S)-2-hydroxy-3-oxobutyl phosphate + formate + H(+) [RHEA:18457]
  GTP + 4 H2O = 2,5-diamino-6-hydroxy-4-(5-phosphoribosylamino)-pyrimidine + formate + 2 phosphate + 3 H(+) [RHEA:23704]

Sub-pathway: 5-amino-6-(D-ribitylamino)uracil from GTP
Step 2 of 4: diaminohydroxyphosphoribosylaminopyrimidine deaminase (EC 3.5.4.26); 5-amino-6-(5-phosphoribosylamino)uracil reductase (EC 1.1.1.193). Genes: Srot_2652 (D6ZCB7)
  2,5-diamino-6-hydroxy-4-(5-phosphoribosylamino)-pyrimidine + H2O + H(+) = 5-amino-6-(5-phospho-D-ribosylamino)uracil + NH4(+) [RHEA:21868]
  5-amino-6-(5-phospho-D-ribitylamino)uracil + NADP(+) = 5-amino-6-(5-phospho-D-ribosylamino)uracil + NADPH + H(+) [RHEA:17845]

Sub-pathway: riboflavin from 2-hydroxy-3-oxobutyl phosphate and 5-amino-6-(D-ribitylamino)uracil
Step 1 of 2: 6,7-dimethyl-8-ribityllumazine synthase (EC 2.5.1.78). Genes: ribH (Srot_2649, D6ZCB4)
  (2S)-2-hydroxy-3-oxobutyl phosphate + 5-amino-6-(D-ribitylamino)uracil = 6,7-dimethyl-8-(1-D-ribityl)lumazine + phosphate + 2 H2O + H(+) [RHEA:26152]
